FAD biosynthesis in Bacillus mesophilus

Class: Cofactor biosynthesis. Proteins placed by automatic annotation (unreviewed entries).

Sub-pathway: FAD from FMN
Step 1 of 1: FAD synthase (EC 2.7.7.2); riboflavin kinase (EC 2.7.1.26). Genes: ribF (G4D63_00415, A0A6M0Q4S5)
  FMN + ATP + H(+) = FAD + diphosphate [RHEA:17237]
  riboflavin + ATP = FMN + ADP + H(+) [RHEA:14357]
